L-valine degradation in Photobacterium sanctipauli

Class: Amino-acid degradation. Proteins placed by automatic annotation (unreviewed entries).

Member: 3-hydroxyisobutyrate dehydrogenase (EC 1.1.1.31). Genes: mmsB (C9I98_09595, A0A2T3NVM1)
  3-hydroxy-2-methylpropanoate + NAD(+) = 2-methyl-3-oxopropanoate + NADH + H(+) [RHEA:17681]
